PpGpp biosynthesis in Actinomyces urogenitalis DSM 15434

Class: Purine metabolism. Proteins placed by automatic annotation (unreviewed entries).

Sub-pathway: ppGpp from GTP
Step 1 of 2: GTP diphosphokinase (EC 2.7.6.5). Genes: HMPREF0058_0507 (C0W3R3)
  GTP + ATP = guanosine 3'-diphosphate 5'-triphosphate + AMP [RHEA:22088]
